Cyanoamino acid metabolism - Xylanimonas allomyrinae
KEGG pathway xyl00460
Organism: Xylanimonas allomyrinae (Prokaryotes > Bacteria > Actinomycetota > Xylanimonas)
Projected from a reference pathway through KEGG orthologs, so not all of it need apply to this organism.
Only part of this genome's gene assignments is listed here.
Class: Metabolism > Metabolism of other amino acids

Reactions:
  3-Cyano-L-alanine => gamma-Glutamyl-beta-cyanoalanine. 3-Cyano-L-alanine + L-Glutamate <=> gamma-Glutamyl-beta-cyanoalanine + H2O (R03970, EC 2.3.2.2). Catalysed by gamma-glutamyltranspeptidase / glutathione hydrolase: ET495_07145.
  3-Aminopropiononitrile => gamma-Glutamyl-beta-aminopropiononitrile. 3-Aminopropiononitrile + L-Glutamate <=> gamma-Glutamyl-beta-aminopropiononitrile + H2O (R03971, EC 2.3.2.2). Catalysed by gamma-glutamyltranspeptidase / glutathione hydrolase: ET495_07145.
  Dhurrin => (S)-4-Hydroxymandelonitrile. Dhurrin + H2O <=> (S)-4-Hydroxymandelonitrile + beta-D-Glucose (R10035, EC 3.2.1.21). Catalysed by beta-glucosidase: ET495_09490; beta-glucosidase: ET495_08415, ET495_09365.
  Glycine <=> L-Serine. 5,10-Methylenetetrahydrofolate + Glycine + H2O <=> Tetrahydrofolate + L-Serine (R00945, EC 2.1.2.1). Catalysed by glycine hydroxymethyltransferase: ET495_16415.
  Prunasin => Mandelonitrile. Prunasin + H2O <=> Mandelonitrile + D-Glucose (R02558, EC 3.2.1.21). Catalysed by beta-glucosidase: ET495_09490; beta-glucosidase: ET495_08415, ET495_09365.
  Amygdalin => Prunasin. Prunasin + D-Glucose <=> Amygdalin + H2O (R02985, EC 3.2.1.21). Catalysed by beta-glucosidase: ET495_09490; beta-glucosidase: ET495_08415, ET495_09365.
  Lotaustralin => (2R)-2-Hydroxy-2-methylbutanenitrile. Lotaustralin + H2O <=> (2R)-2-Hydroxy-2-methylbutanenitrile + beta-D-Glucose (R10039, EC 3.2.1.21). Catalysed by beta-glucosidase: ET495_09490; beta-glucosidase: ET495_08415, ET495_09365.
  Linamarin => Acetone cyanohydrin. Linamarin + H2O <=> Acetone cyanohydrin + beta-D-Glucose (R10040, EC 3.2.1.21). Catalysed by beta-glucosidase: ET495_09490; beta-glucosidase: ET495_08415, ET495_09365.
